Pathway: Riboflavin metabolism - Actinomadura sp. WMMB 499
KEGG pathway actw00740
Organism: Actinomadura sp. WMMB 499 (Prokaryotes > Bacteria > Actinomycetota > Actinomadura)
Genes are placed on KEGG's reference pathway by orthology. The organism may not use every step.
Class: Metabolism > Metabolism of cofactors and vitamins

## Riboflavin biosynthesis, plants and bacteria, GTP => riboflavin/FMN/FAD (module M00125, partly present)
Step 1: GTP => 2,5-Diamino-6-(5-phospho-D-ribosylamino)pyrimidin-4(3H)-one. GTP + 4 H2O <=> Formate + 2,5-Diamino-6-(5-phospho-D-ribosylamino)pyrimidin-4(3H)-one + 2 Orthophosphate (R00425, EC 3.5.4.25). Catalysed by 3,4-dihydroxy 2-butanone 4-phosphate synthase / GTP cyclohydrolase II: F7P10_36765.
Step 2: 2,5-Diamino-6-(5-phospho-D-ribosylamino)pyrimidin-4(3H)-one => 5-Amino-6-(5'-phosphoribosylamino)uracil. Reaction R03459. No gene is listed for this step.
Step 3: 5-Amino-6-(5'-phosphoribosylamino)uracil => 5-Amino-6-(5'-phospho-D-ribitylamino)uracil. Reaction R03458. No gene is listed for this step.
Step 4: 5-Amino-6-(5'-phospho-D-ribitylamino)uracil => 5-Amino-6-(1-D-ribitylamino)uracil. Reaction R07280. No gene is listed for this step.
Step 5: New starting compound: D-Ribulose 5-phosphate => L-3,4-Dihydroxybutan-2-one 4-phosphate. D-Ribulose 5-phosphate <=> L-3,4-Dihydroxybutan-2-one 4-phosphate + Formate (R07281, EC 4.1.99.12). Catalysed by 3,4-dihydroxy 2-butanone 4-phosphate synthase / GTP cyclohydrolase II: F7P10_36765.
Step 6: 5-Amino-6-(1-D-ribitylamino)uracil + L-3,4-Dihydroxybutan-2-one 4-phosphate => 6,7-Dimethyl-8-(D-ribityl)lumazine. 5-Amino-6-(1-D-ribitylamino)uracil + L-3,4-Dihydroxybutan-2-one 4-phosphate <=> 6,7-Dimethyl-8-(D-ribityl)lumazine + 2 H2O + Orthophosphate (R04457, EC 2.5.1.78). Catalysed by 6,7-dimethyl-8-ribityllumazine synthase: F7P10_36770.
Step 7: 6,7-Dimethyl-8-(D-ribityl)lumazine => Riboflavin. 2 6,7-Dimethyl-8-(D-ribityl)lumazine <=> Riboflavin + 5-Amino-6-(1-D-ribitylamino)uracil (R00066, EC 2.5.1.9). Catalysed by riboflavin synthase: F7P10_36755.
Step 8: Riboflavin => FMN. ATP + Riboflavin <=> ADP + FMN (R00549, EC 2.7.1.26). Catalysed by riboflavin kinase / FMN adenylyltransferase: F7P10_34935.
Step 9: FMN => FAD. ATP + FMN <=> Diphosphate + FAD (R00161, EC 2.7.7.2). Catalysed by riboflavin kinase / FMN adenylyltransferase: F7P10_34935.

## Further reactions
* FMN => Reduced FMN. Reduced FMN + NADP+ <=> FMN + NADPH + H+ (R05706, EC 1.5.1.38). Catalysed by FMN reductase: F7P10_03485, F7P10_09695.
